One subsystem of EMBL GEMs Petrimonas mucosa, a genome-scale metabolic model of Petrimonas mucosa: 14 reactions and 9 genes.
The model file names no subsystems; reactions are grouped by the subsystem or pathway that their identifiers have in BiGG, VMH, KEGG or MetaCyc, so a group may be only a fragment of its pathway.

1. Adenosylhomocysteinase, EC 3.3.1.1
   S-Adenosyl-L-homocysteine + H2O ⇌ Adenosine + L-Homocysteine  (cytosol)
   Genes: WP_071137098.1

2. Methionine synthase, EC 2.1.1.13
   5-Methyltetrahydrofolate + L-Homocysteine → H+ + L-Methionine + 5,6,7,8-Tetrahydrofolate  (cytosol)
   Genes: WP_071136572.1

3. Methionine adenosyltransferase, EC 2.5.1.6
   ATP + H2O + L-Methionine → S-Adenosyl-L-methionine + Phosphate + Diphosphate  (cytosol)
   Genes: WP_071137621.1

4. Methionine oxidation (spontaneous)
   Hydrogen peroxide + L-Methionine → H2O + L-Methionine Sulfoxide  (cytosol)
   Genes: none (spontaneous)

5. L-methionine-S-oxide reductase, EC 1.8.4.14
   L-Methionine Sulfoxide + Reduced thioredoxin → H2O + L-Methionine + Oxidized thioredoxin  (cytosol)
   Genes: WP_083373269.1

6. Methionine oxidation 2 (spontaneous)
   Hydrogen peroxide + L-Methionine → H2O + L-methionine-R-sulfoxide  (cytosol)
   Genes: none (spontaneous)

7. L-methionine-R-sulfoxide reductase, EC 1.8.4.14
   L-methionine-R-sulfoxide + Reduced thioredoxin → H2O + L-Methionine + Oxidized thioredoxin  (cytosol)
   Genes: WP_083373269.1

8. METS, EC 2.1.1.13
   5-Methyltetrahydrofolate + L-Homocysteine → L-Methionine + 5,6,7,8-Tetrahydrofolate  (cytosol)
   Genes: WP_071136572.1

9. Homoserine O trans acetylase, EC 2.3.1.31
   Acetyl-CoA + L-Homoserine ⇌ CoA + O Acetyl L homoserine  (cytosol)
   Genes: WP_071137063.1 or WP_071137101.1

10. O acetylhomoserine  thiol  lyase, EC 2.5.1.49
   Hydrogen sulfide + O Acetyl L homoserine → Acetate + H+ + L-Homocysteine  (cytosol)
   Genes: WP_071137101.1 or WP_071137240.1 or WP_071137803.1

11. Homoserine O-succinyltransferase, EC 2.3.1.46
   L-Homoserine + Succinyl-CoA → CoA + O-Succinyl-L-homoserine  (cytosol)
   Genes: WP_071137063.1

12. O-succinylhomoserine lyase (L-cysteine), EC 2.5.1.48
   L-Cysteine + O-Succinyl-L-homoserine → L-Cystathionine + H+ + Succinate  (cytosol)
   Genes: WP_071137101.1

13. Cystathionine b-lyase, EC 4.4.1.8
   L-Cystathionine + H2O → L-Homocysteine + Ammonium + Pyruvate  (cytosol)
   Genes: WP_071137421.1

14. O-succinylhomoserine lyase (H2S), EC 2.5.1.48
   Hydrogen sulfide + O-Succinyl-L-homoserine → H+ + L-Homocysteine + Succinate  (cytosol)
   Genes: WP_071137101.1

Subsystem: Methionine Metabolism